Ligand: FGF19
Organism: Bos taurus

Receptors in cell-cell communication lists:
FGFR1: listed by ConnectomeDB2025; inferred from the human pair; PMID 16597617, 22442730
FGFR2: listed by ConnectomeDB2025; inferred from the human pair; PMID 16597617
FGFR3: listed by ConnectomeDB2025; inferred from the human pair; PMID 16597617
FGFR4: listed by ConnectomeDB2025; inferred from the human pair; PMID 10525310, 14730967, 16597617
KLB: listed by ConnectomeDB2025; inferred from the human pair; PMID 22442730